Pentose phosphate pathway in Bartonella henselae str. Houston-1

Class: Carbohydrate degradation. Proteins placed by automatic annotation (unreviewed entries).

Sub-pathway: D-ribulose 5-phosphate from D-glucose 6-phosphate (oxidative stage)
Step 1 of 3: glucose-6-phosphate dehydrogenase (NADP(+)) (EC 1.1.1.49); glucose-6-phosphate dehydrogenase [NAD(P)(+)] (EC 1.1.1.363). Genes: zwf (BH03910, A0A0R4J6L7)
  D-glucose 6-phosphate + NADP(+) = 6-phospho-D-glucono-1,5-lactone + NADPH + H(+) [RHEA:15841]
Step 2 of 3: 6-phosphogluconolactonase (EC 3.1.1.31). Genes: pgl (BH03920, A0A0R4J8A7)
  6-phospho-D-glucono-1,5-lactone + H2O = 6-phospho-D-gluconate + H(+) [RHEA:12556]
